A KEGG organism pathway
Organism: Scomber japonicus (chub mackerel) (Eukaryotes > Animals > Fishes > other Teleostei)
The steps and any description are KEGG's general ones. This genome's genes are matched to them by orthology.

## Reactions
* Thiamin monophosphate => Thiamine. Thiamin monophosphate + H2O <=> Thiamine + Orthophosphate (R02135, EC 3.1.3.1, 3.1.3.2). Catalysed by alkaline phosphatase: alpl (128355809), alp3 (128360322), 128361454, alpi.1 (128361465); low molecular weight phosphotyrosine protein phosphatase: acp1 (128377034).
* Thiamine => Thiamin diphosphate. ATP + Thiamine <=> AMP + Thiamin diphosphate (R00619, EC 2.7.6.2). Catalysed by thiamine pyrophosphokinase: tpk1 (128382546).
* Thiamin diphosphate => Thiamin monophosphate. Thiamin diphosphate + H2O <=> Thiamin monophosphate + Orthophosphate (R00615, EC 3.6.1.15). Catalysed by nucleoside-triphosphatase: ntpcr (128372831).
* Thiamin triphosphate => Thiamin diphosphate. Thiamin triphosphate + H2O <=> Thiamin diphosphate + Orthophosphate (R00618, EC 3.6.1.28). Catalysed by thiamine-triphosphatase: thtpa (128382263).
* Thiamin diphosphate => Thiamin triphosphate. Thiamin diphosphate + ADP <=> Thiamin triphosphate + AMP (R11319, EC 2.7.4.3). Catalysed by adenylate kinase: ak4 (128362385), ak8 (128364190), ak5 (128369016), ak2 (128374316), ak7b (128374997), 128376870, ak1 (128380307).
* [Enzyme]-cysteine + L-Cysteine => [Enzyme]-S-sulfanylcysteine. [Enzyme]-cysteine + L-Cysteine <=> [Enzyme]-S-sulfanylcysteine + L-Alanine (R07460, EC 2.8.1.7). Catalysed by cysteine desulfurase: nfs1 (128356094).

The pathway described above: Thiamine metabolism - Scomber japonicus (chub mackerel)
KEGG pathway sjo00730
Class: Metabolism > Metabolism of cofactors and vitamins
